Pathway: Glycolysis / Gluconeogenesis - Kwoniella dendrophila
KEGG pathway kep00010
Organism: Kwoniella dendrophila (Eukaryotes > Fungi > Basidiomycetes > Tremellomycetes)
Genes are placed on KEGG's reference pathway by orthology. The organism may not use every step.
Class: Metabolism > Carbohydrate metabolism

Glycolysis (Embden-Meyerhof pathway), glucose => pyruvate (module M00001, complete in this genome)
Step 1: alpha-D-Glucose => alpha-D-Glucose 6-phosphate. ATP + alpha-D-Glucose <=> ADP + alpha-D-Glucose 6-phosphate (R01786, EC 2.7.1.1). Catalysed by hexokinase: L201_002480 (91093152), L201_004920 (91095590).
Step 2: alpha-D-Glucose 6-phosphate <=> D-Fructose 6-phosphate (R13199, EC 5.3.1.9). Catalysed by glucose-6-phosphate isomerase: L201_004796 (91095466).
Step 3: D-Fructose 6-phosphate => D-Fructose 1,6-bisphosphate. ATP + D-Fructose 6-phosphate <=> ADP + D-Fructose 1,6-bisphosphate (R00756, EC 2.7.1.11). Catalysed by 6-phosphofructokinase 1: L201_001744 (91092416).
Step 4: D-Fructose 1,6-bisphosphate <=> Glycerone phosphate + D-Glyceraldehyde 3-phosphate (R01068, EC 4.1.2.13). Catalysed by fructose-bisphosphate aldolase, class II: L201_000091 (91090763), L201_007296 (91097965).
Step 5: Glycerone phosphate <=> D-Glyceraldehyde 3-phosphate. D-Glyceraldehyde 3-phosphate <=> Glycerone phosphate (R01015, EC 5.3.1.1). Catalysed by triosephosphate isomerase (TIM): L201_005792 (91096462).
Step 6: D-Glyceraldehyde 3-phosphate <=> 3-Phospho-D-glyceroyl phosphate. D-Glyceraldehyde 3-phosphate + Orthophosphate + NAD+ <=> 3-Phospho-D-glyceroyl phosphate + NADH + H+ (R01061, EC 1.2.1.12). Catalysed by glyceraldehyde 3-phosphate dehydrogenase (phosphorylating): L201_001451 (91092123), L201_006293 (91096962).
Step 7: 3-Phospho-D-glyceroyl phosphate <=> 3-Phospho-D-glycerate. ATP + 3-Phospho-D-glycerate <=> ADP + 3-Phospho-D-glyceroyl phosphate (R01512, EC 2.7.2.3). Catalysed by phosphoglycerate kinase: L201_005424 (91096094).
Step 8: 3-Phospho-D-glycerate <=> 2-Phospho-D-glycerate. 2-Phospho-D-glycerate <=> 3-Phospho-D-glycerate (R01518, EC 5.4.2.12). Catalysed by 2,3-bisphosphoglycerate-independent phosphoglycerate mutase: L201_000662 (91091334).
Step 9: 2-Phospho-D-glycerate <=> Phosphoenolpyruvate. 2-Phospho-D-glycerate <=> Phosphoenolpyruvate + H2O (R00658, EC 4.2.1.11). Catalysed by enolase 1/2/3: L201_003114 (91093785).
Step 10: Phosphoenolpyruvate => Pyruvate. ATP + Pyruvate <=> ADP + Phosphoenolpyruvate (R00200, EC 2.7.1.40). Catalysed by pyruvate kinase: L201_007372 (91098041).

Gluconeogenesis, oxaloacetate => fructose-6P (module M00003, complete in this genome)
Step 1: Oxaloacetate => Phosphoenolpyruvate. ATP + Oxaloacetate <=> ADP + Phosphoenolpyruvate + CO2 (R00341, EC 4.1.1.49). Catalysed by phosphoenolpyruvate carboxykinase (ATP): L201_006614 (91097283).
Step 2: Phosphoenolpyruvate <=> 2-Phospho-D-glycerate. Reaction R00658 (L201_003114), as in step 9 of module M00001.
Step 3: 2-Phospho-D-glycerate <=> 3-Phospho-D-glycerate. Reaction R01518 (L201_000662), as in step 8 of module M00001.
Step 4: 3-Phospho-D-glycerate <=> 3-Phospho-D-glyceroyl phosphate. Reaction R01512 (L201_005424), as in step 7 of module M00001.
Step 5: 3-Phospho-D-glyceroyl phosphate <=> D-Glyceraldehyde 3-phosphate. Reaction R01061 (L201_001451, L201_006293), as in step 6 of module M00001.
Step 6: D-Glyceraldehyde 3-phosphate <=> Glycerone phosphate. Reaction R01015 (L201_005792), as in step 5 of module M00001.
Step 7: Glycerone phosphate + D-Glyceraldehyde 3-phosphate <=> D-Fructose 1,6-bisphosphate. Reaction R01068 (L201_000091, L201_007296), as in step 4 of module M00001.
Step 8: D-Fructose 1,6-bisphosphate => D-Fructose 6-phosphate. D-Fructose 1,6-bisphosphate + H2O <=> D-Fructose 6-phosphate + Orthophosphate (R00762, EC 3.1.3.11). Catalysed by fructose-1,6-bisphosphatase I: L201_004453 (91095123).

Pyruvate oxidation, pyruvate => acetyl-CoA (module M00307, complete in this genome)
Step 1: Pyruvate + Thiamin diphosphate => 2-(alpha-Hydroxyethyl)thiamine diphosphate. Pyruvate + Thiamin diphosphate <=> 2-(alpha-Hydroxyethyl)thiamine diphosphate + CO2 (R00014, EC 1.2.4.1, 4.1.1.1). Catalysed by pyruvate dehydrogenase E1 component subunit alpha: L201_002279 (91092951); pyruvate dehydrogenase E1 component subunit beta: L201_007597 (91098265); pyruvate decarboxylase: L201_001759 (91092431).
Step 2: 2-(alpha-Hydroxyethyl)thiamine diphosphate + Enzyme N6-(lipoyl)lysine <=> [Dihydrolipoyllysine-residue acetyltransferase] S-acetyldihydrolipoyllysine + Thiamin diphosphate (R03270, EC 1.2.4.1). Catalysed by pyruvate dehydrogenase E1 component subunit alpha: L201_002279; pyruvate dehydrogenase E1 component subunit beta: L201_007597.
Step 3: [Dihydrolipoyllysine-residue acetyltransferase] S-acetyldihydrolipoyllysine <=> Acetyl-CoA + Enzyme N6-(dihydrolipoyl)lysine. Acetyl-CoA + Enzyme N6-(dihydrolipoyl)lysine <=> CoA + [Dihydrolipoyllysine-residue acetyltransferase] S-acetyldihydrolipoyllysine (R02569, EC 2.3.1.12). Catalysed by pyruvate dehydrogenase E2 component (dihydrolipoyllysine-residue acetyltransferase): L201_003801 (91094471).
- Alternative to steps 1-3: Pyruvate => Acetyl-CoA. Pyruvate + CoA + NAD+ <=> Acetyl-CoA + CO2 + NADH + H+ (R00209, EC 1.2.1.104). Catalysed by pyruvate dehydrogenase E1 component subunit alpha: L201_002279; pyruvate dehydrogenase E1 component subunit beta: L201_007597; dihydrolipoyl dehydrogenase: L201_002128 (91092800); pyruvate dehydrogenase E2 component (dihydrolipoyllysine-residue acetyltransferase): L201_003801.
Step 4: Enzyme N6-(dihydrolipoyl)lysine <=> Enzyme N6-(lipoyl)lysine. Enzyme N6-(dihydrolipoyl)lysine + NAD+ <=> Enzyme N6-(lipoyl)lysine + NADH + H+ (R07618, EC 1.8.1.4). Catalysed by dihydrolipoyl dehydrogenase: L201_002128.

Further reactions
- alpha-D-Glucose <=> beta-D-Glucose (R01602, EC 5.1.3.3). Catalysed by aldose 1-epimerase: L201_004568 (91095238), L201_005877 (91096547).
- beta-D-Glucose => beta-D-Glucose 6-phosphate. ATP + beta-D-Glucose <=> ADP + beta-D-Glucose 6-phosphate (R01600, EC 2.7.1.1). Catalysed by hexokinase: L201_002480, L201_004920.
- alpha-D-Glucose 6-phosphate <=> beta-D-Glucose 6-phosphate (R02739, EC 5.1.3.15, 5.3.1.9). Catalysed by glucose-6-phosphate 1-epimerase: L201_000760 (91091432); glucose-6-phosphate isomerase: L201_004796.
- alpha-D-Glucose 6-phosphate <=> beta-D-Fructose 6-phosphate (R02740, EC 5.3.1.9). Catalysed by glucose-6-phosphate isomerase: L201_004796.
- Acetate => Acetyl-CoA. ATP + Acetate + CoA <=> AMP + Diphosphate + Acetyl-CoA (R00235, EC 6.2.1.1). Catalysed by acetyl-CoA synthetase: L201_007040 (91097709).
- 2-(alpha-Hydroxyethyl)thiamine diphosphate => Acetaldehyde. Acetaldehyde + Thiamin diphosphate <=> 2-(alpha-Hydroxyethyl)thiamine diphosphate (R00755, EC 4.1.1.1). Catalysed by pyruvate decarboxylase: L201_001759.
- Acetaldehyde <=> Acetate. Acetaldehyde + NAD+ + H2O <=> Acetate + NADH + H+ (R00710, EC 1.2.1.3). Catalysed by aldehyde dehydrogenase (NAD+): L201_003827 (91094497), L201_006349 (91097018), L201_007487 (91098155); aldehyde dehydrogenase family 7 member A1: L201_007076 (91097745).
- Ethanol <=> Acetaldehyde. Ethanol + NADP+ <=> Acetaldehyde + NADPH + H+ (R00746, EC 1.1.1.2). Catalysed by alcohol dehydrogenase (NADP+): L201_001845 (91092517), L201_002910 (91093581), L201_003566 (91094236), L201_007543 (91098211).
- Ethanol <=> Acetaldehyde. Ethanol + NAD+ <=> Acetaldehyde + NADH + H+ (R00754, EC 1.1.1.1). Catalysed by S-(hydroxymethyl)glutathione dehydrogenase / alcohol dehydrogenase: L201_004591 (91095261).
- D-Glucose 1-phosphate <=> alpha-D-Glucose 6-phosphate (R00959, EC 5.4.2.2). Catalysed by phosphoglucomutase: L201_003271 (91093941).

Modules complete in this genome
- Glycolysis, core module involving three-carbon compounds (M00002)
- Gluconeogenesis, oxaloacetate => fructose-6P (M00003)
- Glycolysis (Embden-Meyerhof pathway), glucose => pyruvate (M00001)
- Pyruvate oxidation, pyruvate => acetyl-CoA (M00307)
